CTP biosynthesis via de novo pathway in Lucilia cuprina

Class: Pyrimidine metabolism. Proteins placed by automatic annotation (unreviewed entries).

Sub-pathway: CTP from UDP
Step 2 of 2: CTP synthase (glutamine hydrolyzing) (EC 6.3.4.2). Genes: FF38_11967 (A0A0L0CED6)
  UTP + L-glutamine + ATP + H2O = CTP + L-glutamate + ADP + phosphate + 2 H(+) [RHEA:26426]
